One subsystem of EMBL GEMs Marinobacter persicus IBRC M 10445, a genome-scale metabolic model of Marinobacter persicus IBRC M 10445: 4 reactions and 6 genes.
The model file names no subsystems; reactions are grouped by the subsystem or pathway that their identifiers have in BiGG, VMH, KEGG or MetaCyc, so a group may be only a fragment of its pathway.

- ATP + L-Glutamate + Ammonium → ADP + L-Glutamine + H+ + Phosphate in the cytosol. Glutamine synthetase (EC 6.3.1.2), encoded by WP_091706083.1.
- 2-Oxoglutarate + L-Glutamine + H+ + NADPH → 2 L-Glutamate + NADP+ in the cytosol. Glutamate synthase (NADPH) (EC 1.4.1.13), encoded by WP_091705987.1 and WP_091705989.1.
- L-Glutamate + H2O + NAD+ → 2-Oxoglutarate + H+ + NADH + Ammonium in the cytosol. Glutamate dehydrogenase  NAD (EC 1.4.1.4), encoded by WP_091702321.1 or WP_091705660.1.
- L-Glutamate + H2O + NADP+ ⇌ 2-Oxoglutarate + H+ + NADPH + Ammonium in the cytosol. Glutamate dehydrogenase (NADP) (EC 1.4.1.4), encoded by WP_091702711.1.

Genes: WP_091706083.1, WP_091702321.1, WP_091705660.1, WP_091702711.1, WP_091705987.1, WP_091705989.1

Subsystem: Glutamate metabolism